Lactobacillus kisonensis DSM 19906 = JCM 15041 (Tjmoutinho/Lactobacillus): Nicotinate and nicotinamide metabolism
Organism: Lentilactobacillus kisonensis DSM 19906 = JCM 15041
12 reactions and 21 genes.
The model file names no subsystems; reactions are grouped by the subsystem or pathway that their identifiers have in BiGG, VMH, KEGG or MetaCyc, so a group may be only a fragment of its pathway.

1. N-Ribosylnicotinamide:orthophosphate ribosyltransferase (rxn01646_c), EC 2.4.2.1
   Phosphate + N-Ribosylnicotinamide <-> H+ + Nicotinamide + Ribose 1-phosphate  (cytosol)
   Genes: 1423766_._3_._peg_._883 or 1423766_._3_._peg_._884

2. Nicotinamide amidohydrolase (rxn00938_c), EC 3.5.1.19, 3.5.1.4
   H2O + Nicotinamide -> NH3 + Niacin  (cytosol)
   Genes: 1423766_._3_._peg_._3570

3. Nicotinate D-ribonucleoside:orthophosphate ribosyltransferase (rxn01647_c), EC 2.4.2.1
   Phosphate + Nicotinate D-ribonucleoside <-> H+ + Niacin + Ribose 1-phosphate  (cytosol)
   Genes: 1423766_._3_._peg_._883 or 1423766_._3_._peg_._884

4. Nicotinate D-ribonucleotide:diphosphate phosphoribosyltransferase (rxn01265_c), EC 2.4.2.11
   PPi + Nicotinate ribonucleotide <-> PRPP + Niacin  (cytosol)
   Genes: 1423766_._3_._peg_._2555 or 1423766_._3_._peg_._2556 or 1423766_._3_._peg_._2557 or 1423766_._3_._peg_._2871 or 1423766_._3_._peg_._2872 or 1423766_._3_._peg_._3906

5. Nicotinate-nucleotide:pyrophosphate phosphoribosyltransferase (carboxylating) (rxn02402_c), EC 2.4.2.19
   H+ + PRPP + Quinolinate -> CO2 + PPi + Nicotinate ribonucleotide  (cytosol)
   Genes: 1423766_._3_._peg_._730 or 1423766_._3_._peg_._915

6. ATP:nicotinamide-nucleotide adenylyltransferase (rxn02155_c), EC 2.7.7.1, 2.7.7.18
   ATP + Nicotinate ribonucleotide <-> PPi + Deamido-NAD  (cytosol)
   Genes: 1423766_._3_._peg_._306 or 1423766_._3_._peg_._306

7. deamido-NAD+:ammonia ligase (AMP-forming) (rxn00138_c), EC 6.3.1.5, 6.3.5.1
   ATP + NH3 + Deamido-NAD -> NAD + PPi + AMP + 2 H+  (cytosol)
   Genes: 1423766_._3_._peg_._2553 or 1423766_._3_._peg_._2554

8. NADPH:NAD+ oxidoreductase (B-specific) (rxn00083_c), EC 1.6.1.1, 1.6.1.2, 1.6.1.3
   NAD + NADPH <-> NADH + NADP  (cytosol)
   Genes: (1423766_._3_._peg_._1053 or 1423766_._3_._peg_._1055) or (1423766_._3_._peg_._1056 or 1423766_._3_._peg_._1057)

9. ATP:N-ribosylnicotinamide 5'-phosphotransferase (rxn01671_c), EC 2.7.1.22
   ATP + N-Ribosylnicotinamide <-> ADP + H+ + Nicotinamide ribonucleotide  (cytosol)
   Genes: 1423766_._3_._peg_._2682

10. ATP:nicotinamide-nucleotide adenylyltransferase (rxn00105_c), EC 2.7.7.1, 2.7.7.18
   ATP + Nicotinamide ribonucleotide <-> NAD + PPi  (cytosol)
   Genes: 1423766_._3_._peg_._306

11. ATP:NAD+ 2'-phosphotransferase (rxn00077_c), EC 2.7.1.23
   ATP + NAD <-> NADP + ADP + H+  (cytosol)
   Genes: 1423766_._3_._peg_._3155

12. 2,6-dihydroxypseudooxynicotinehydrolase (rxn07346_c), EC 3.7.1.-, 3.7.1.19
   H2O + 2,6-Dihydroxypseudooxynicotine <-> H+ + 2,6-Dihydroxypyridine + 4-Methylaminobutyrate  (cytosol)
   Genes: 1423766_._3_._peg_._2002

Genes: 1423766_._3_._peg_._730, 1423766_._3_._peg_._915, 1423766_._3_._peg_._3570, 1423766_._3_._peg_._306, 1423766_._3_._peg_._883, 1423766_._3_._peg_._884, 1423766_._3_._peg_._1053, 1423766_._3_._peg_._1055, 1423766_._3_._peg_._1056, 1423766_._3_._peg_._1057, 1423766_._3_._peg_._2555, 1423766_._3_._peg_._2556, 1423766_._3_._peg_._2557, 1423766_._3_._peg_._2871, 1423766_._3_._peg_._2872, 1423766_._3_._peg_._3906, 1423766_._3_._peg_._2682, 1423766_._3_._peg_._3155, 1423766_._3_._peg_._2002, 1423766_._3_._peg_._2553, 1423766_._3_._peg_._2554